A KEGG organism pathway
Organism: Pogoniulus pusillus (red-fronted tinkerbird) (Eukaryotes > Animals > Birds > other Telluraves)
Derived from the reference map by orthology, which does not show that the pathway is active here.
Only part of this genome's gene assignments is listed here.

Genes
- FUT8 (135175969): glycoprotein 6-alpha-L-fucosyltransferase [K00717; EC 2.4.1.68]
- B3GNT2 (135176869): N-acetyllactosaminide beta-1,3-N-acetylglucosaminyltransferase [K00741; EC 2.4.1.149]
- ST3GAL1 (135181285): beta-galactoside alpha-2,3-sialyltransferase (sialyltransferase 4A) [K00780; EC 2.4.3.2, 2.4.3.4]
- ST3GAL3 (135177578): N-acetyllactosaminide alpha-2,3-sialyltransferase (sialyltransferase 6) [K00781; EC 2.4.3.6]
- CHST1 (135176574): keratan sulfate 6-sulfotransferase 1 [K01022; EC 2.8.2.21]
- ST3GAL2 (135184597): beta-galactoside alpha-2,3-sialyltransferase (sialyltransferase 4B) [K03368; EC 2.4.3.2, 2.4.3.4]
- CHST2 (135180430): carbohydrate 6-sulfotransferase 2 [K04745; EC 2.8.2.-]
- CHST4 (135184215): carbohydrate 6-sulfotransferase 4 [K04746; EC 2.8.2.-]
- B4GALT1 (135173675): beta-1,4-galactosyltransferase 1 [K07966; EC 2.4.1.22, 2.4.1.90, 2.4.1.38, 2.4.1.-]
- B4GALT2 (135177575): beta-1,4-galactosyltransferase 2 [K07967; EC 2.4.1.22, 2.4.1.90, 2.4.1.38, 2.4.1.-]
- 135175339: beta-1,4-galactosyltransferase 3 [K07968; EC 2.4.1.90, 2.4.1.38, 2.4.1.-]
- B4GALT3 (135192563): beta-1,4-galactosyltransferase 3 [K07968; EC 2.4.1.90, 2.4.1.38, 2.4.1.-]
- B4GALT4 (135175338): beta-1,4-galactosyltransferase 4 [K07969; EC 2.4.1.90, 2.4.1.275, 2.4.1.-]
- B3GNT7 (135186981): beta-1,3-N-acetylglucosaminyltransferase 7 [K09664; EC 2.4.1.-]
- 135184457: carbohydrate 6-sulfotransferase 6 [K09671; EC 2.8.2.-]

This pathway is Glycosaminoglycan biosynthesis - keratan sulfate - Pogoniulus pusillus (red-fronted tinkerbird).
KEGG pathway ppus00533
Class: Metabolism > Glycan biosynthesis and metabolism

Keratan sulfate (KS) is a glycosaminoglycan with the basic disaccharide unit of N-acetyllactosamine, Gal(b1-4)GlcNAc(b1-3), with sulfate esters at C-6 of GlcNAc and Gal residues. There are two types of KS distinguished by the protein linkage: type I for N-linked via the N-glycan core structure and type II for O-linked via the O-glycan core 2 structure.
